# Flagellar assembly - Acidisarcina polymorpha
KEGG pathway abas02040
Organism: Acidisarcina polymorpha (Prokaryotes > Bacteria > Acidobacteriota > Acidisarcina)
Derived from the reference map by orthology, which does not show that the pathway is active here.
Class: Cellular Processes > Cell motility

Genes:
  ACPOL_0139: hypothetical protein [K02408]
  ACPOL_0138: Flagellar M-ring protein FliF [K02409]
  ACPOL_0137: Flagellar motor switch protein FliG [K02410]
  ACPOL_0136: Flagellar assembly protein FliH [K02411]
  ACPOL_0135: Flagellum-specific ATP synthase FliI [K02412; EC 7.4.2.8]
  ACPOL_0123: Flagellar motor switch protein FliN [K02417]
  ACPOL_0130: hypothetical protein [K02417]
  ACPOL_0129: Flagellar biosynthesis protein FliP [K02419]
  ACPOL_0128: Flagellar biosynthesis protein FliQ [K02420]
  ACPOL_0127: Flagellar biosynthesis protein FliR [K02421]
  ACPOL_0141: flagellar basal-body rod protein FlgB [K02387]
  ACPOL_0140: Flagellar basal-body rod protein FlgC [K02388]
  ACPOL_0132: Flagellar basal-body rod modification protein FlgD [K02389]
  ACPOL_0131: Flagellar hook protein FlgE [K02390]
  ACPOL_1071: Flagellar basal-body rod protein FlgG [K02391]
  ACPOL_1070: Flagellar basal-body rod protein FlgG [K02392]
  ACPOL_1068: Flagellar L-ring protein FlgH [K02393]
  ACPOL_1067: Flagellar P-ring protein FlgI [K02394]
  ACPOL_1066: hypothetical protein [K02395]
  ACPOL_1063: Flagellar hook-associated protein FlgK [K02396]
  ACPOL_1062: Flagellar hook-associated protein FlgL [K02397]
  ACPOL_5588: Flagellin protein FlaA [K02406]
  ACPOL_5589: Flagellar hook-associated protein FliD [K02407]
  ACPOL_5590: Flagellar biosynthesis protein FliS [K02422]
  ACPOL_5584: Flagellar motor rotation protein MotA [K02556]
  ACPOL_3591: Flagellar motor rotation protein MotA [K02556]
  ACPOL_5583: Flagellar motor rotation protein MotB [K02557]
  ACPOL_3590: Flagellar motor rotation protein MotB [K02557]
  ACPOL_1065: hypothetical protein [K02398]
  ACPOL_4470: RNA polymerase sigma factor RpoD [K03086]
  ACPOL_2443: RNA polymerase sigma-54 factor RpoN [K03092]
